superpathway of purine nucleotides de novo biosynthesis I

Organism: Arabidopsis lyrata
Source: AlyrataCyc enzyme list, placed on PMN pathways by enzyme name (computationally predicted pathway/genome database)

Identifier: PWY-841
Synonyms: purine biosynthesis 2
Pathway class: Purine Nucleotide De Novo Biosynthesis
Sub-pathways: guanosine deoxyribonucleotides de novo biosynthesis I; guanosine ribonucleotides de novo biosynthesis; adenosine ribonucleotides de novo biosynthesis; inosine-5'-phosphate biosynthesis II; 5-aminoimidazole ribonucleotide biosynthesis I
Linked pathways: glycine -> glycine biosynthesis I
Evidence in the reference record: computational

Summary (from the reference record of this pathway):
Purine nucleotides participate in many aspects of cellular metabolism including the structure of DNA and RNA, serving as enzyme cofactors, functioning in cellular signaling, acting as phosphate group donors, and generating cellular energy. Maintenance of the proper balance of intracellular pools of these nucleotides is critical to normal function. This occurs through a combination of de novo biosynthesis and salvage pathways for pre-existing purine bases, nucleosides and nucleotides. The de novo biosynthetic pathway for purine nucleotides is highly conserved among organisms, but its regulation and the organization of the genes encoding the enzymes vary. This fourteen step pathway contains ten steps that branch at IMP to form AMP and GMP, each in two steps. Regulation of the pathway has been well studied in microbes such as Escherichia coli, Bacillus subtilis and Saccharomyces cerevisiae, but little is known about its regulation in higher eukaryotes (metazoa and plants [PMID 8938402]). The pathway appears to vary in archaea [PMID 9150241]. Some organisms, such as the mycoplasmas, do not biosynthesize purine and pyrimidine bases de novo and must rely on salvage pathways [PMID 11737647]. In Saccharomyces cerevisiae regulation of the pathway occurs at both the enzyme level as shown in this pathway, and at the genetic level. For example, at the genetic level positive-acting regulatory proteins Bas1 and Pho2 and biosynthetic intermediates 5'-phosphoribosyl-4-(N-succinocarboxamide)-5-aminoimidazole and/or 5-amino-1-(5-phospho-D-ribosyl)imidazole-4-carboxamide are required to derepress ADE gene expression. Reviewed in [PMID 17052198] and [PMID 1574589].

Steps:
[5-aminoimidazole ribonucleotide biosynthesis I]
1. 5-phospho-α-D-ribose 1-diphosphate + L-glutamine + H2O => 5-phospho-β-D-ribosylamine + diphosphate + L-glutamate (EC 2.4.2.14; PRPPAMIDOTRANS-RXN)
   enzyme: amidophosphoribosyltransferase, encoded by AL7G16460, AL7G10760, AL3G49160
2. 5-phospho-β-D-ribosylamine + ATP + glycine => H+ + ADP + phosphate + N1-(5-phospho-β-D-ribosyl)glycinamide (EC 6.3.4.13; GLYRIBONUCSYN-RXN)
   no enzyme is linked to this step in the database
3. an N10-formyltetrahydrofolate + N1-(5-phospho-β-D-ribosyl)glycinamide => a tetrahydrofolate + N2-formyl-N1-(5-phospho-β-D-ribosyl)glycinamide + H+ (EC 2.1.2.2; GART-RXN)
   enzyme: phosphoribosylglycinamide formyltransferase, encoded by AL2G29970, AL1G49260
4. ATP + N2-formyl-N1-(5-phospho-β-D-ribosyl)glycinamide + L-glutamine + H2O => H+ + L-glutamate + ADP + phosphate + 2-(formamido)-N1-(5-phospho-β-D-ribosyl)acetamidine (EC 6.3.5.3; FGAMSYN-RXN)
   enzyme: phosphoribosylformylglycinamide synthetase, encoded by AL2G34140
5. ATP + 2-(formamido)-N1-(5-phospho-β-D-ribosyl)acetamidine => H+ + ADP + phosphate + 5-amino-1-(5-phospho-β-D-ribosyl)imidazole (EC 6.3.3.1; AIRS-RXN)
   enzyme: phosphoribosylformylglycinamide cyclo-ligase, encoded by AL5G36130
[inosine-5'-phosphate biosynthesis II]
6. 5-amino-1-(5-phospho-β-D-ribosyl)imidazole + CO2 <=> 2 H+ + 5-amino-1-(5-phospho-D-ribosyl)imidazole-4-carboxylate (EC 4.1.1.21; AIRCARBOXY-RXN)
   enzyme: phosphoribosylaminoimidazole carboxylase, encoded by AL4G34620
7. ATP + 5-amino-1-(5-phospho-D-ribosyl)imidazole-4-carboxylate + L-aspartate => H+ + ADP + phosphate + 5'-phosphoribosyl-4-(N-succinocarboxamide)-5-aminoimidazole (EC 6.3.2.6; SAICARSYN-RXN)
   enzyme: phosphoribosylaminoimidazole-succinocarboxamide synthase, encoded by AL3G35050
8. 5'-phosphoribosyl-4-(N-succinocarboxamide)-5-aminoimidazole => fumarate + 5-amino-1-(5-phospho-D-ribosyl)imidazole-4-carboxamide (EC 4.3.2.2; AICARSYN-RXN)
   enzyme: 5'-phosphoribosyl-4-(N-succinocarboxamide)-5-aminoimidazole lyase, encoded by AL7G35850, AL3G37850
9. an N10-formyltetrahydrofolate + 5-amino-1-(5-phospho-D-ribosyl)imidazole-4-carboxamide => a tetrahydrofolate + 5-formamido-1-(5-phospho-D-ribosyl)-imidazole-4-carboxamide (EC 2.1.2.3; AICARTRANSFORM-RXN)
   enzyme: AICAR transformylase, encoded by AL4G31070
10. 5-formamido-1-(5-phospho-D-ribosyl)-imidazole-4-carboxamide => IMP + H2O (EC 3.5.4.10; IMPCYCLOHYDROLASE-RXN)
   enzyme: IMP cyclohydrolase, encoded by AL4G31070
[guanosine ribonucleotides de novo biosynthesis]
11. IMP + H2O + NAD+ <=> XMP + NADH + H+ (EC 1.1.1.205; IMP-DEHYDROG-RXN)
   enzyme: inosine 5'-monophosphate dehydrogenase, encoded by AL2G40080, AL1G28470
12. XMP + H2O + L-glutamine + ATP => 2 H+ + L-glutamate + GMP + diphosphate + AMP (EC 6.3.5.2; GMP-SYN-GLUT-RXN)
   enzyme: xanthosine-5'-phosphate:L-glutamine amido-ligase (AMP-forming), encoded by AL2G11570
13. ATP + GMP <=> ADP + GDP (EC 2.7.4.8; GUANYL-KIN-RXN)
   enzyme: guanylate kinase, encoded by AL3G17060, AL5G39130, AL4G40210
14. ATP + GDP => ADP + GTP (EC 2.7.4.6; GDPKIN-RXN)
   no enzyme is linked to this step in the database
[guanosine deoxyribonucleotides de novo biosynthesis I]
15. GDP + a reduced thioredoxin => dGDP + an oxidized thioredoxin + H2O (EC 1.17.4.1; GDPREDUCT-RXN)
   enzyme: ribonucleoside-diphosphate reductase, encoded by AL7G11360, AL7G14580, AL3G38250, AL4G11070, AL2G17670, AL5G16190, AL7G48620
16. ATP + dGDP => ADP + dGTP (EC 2.7.4.6; DGDPKIN-RXN)
   no enzyme is linked to this step in the database
[adenosine ribonucleotides de novo biosynthesis]
17. L-aspartate + IMP + GTP => adenylosuccinate + phosphate + GDP + 2 H+ (EC 6.3.4.4; ADENYLOSUCCINATE-SYNTHASE-RXN)
   enzyme: adenylosuccinate synthetase, encoded by AL5G39190
18. adenylosuccinate => AMP + fumarate (EC 4.3.2.2; AMPSYN-RXN)
   enzyme: adenylosuccinate lyase, encoded by AL7G35850, AL3G37850
19. ATP + AMP <=> 2 ADP (EC 2.7.4.3; ADENYL-KIN-RXN)
   enzyme: adenylate kinase, encoded by AL7G44010, AL3G10310, AL5G26000, AL4G36580, AL8G19830, AL4G33630, AL8G36960, AL8G40460, AL8G24490
[adenosine deoxyribonucleotides de novo biosynthesis I]
20. ADP + a reduced thioredoxin => dADP + an oxidized thioredoxin + H2O (EC 1.17.4.1; ADPREDUCT-RXN)
21. ATP + dADP => ADP + dATP (EC 2.7.4.6; DADPKIN-RXN)
   no enzyme is linked to this step in the database

Genes (35): AL7G16460, AL7G10760, AL3G49160, AL2G29970, AL1G49260, AL2G34140, AL5G36130, AL4G34620, AL3G35050, AL7G35850, AL3G37850, AL4G31070, AL2G40080, AL1G28470, AL2G11570, AL3G17060, AL5G39130, AL4G40210, AL7G11360, AL7G14580, AL3G38250, AL4G11070, AL2G17670, AL5G16190, AL7G48620, AL5G39190, AL7G44010, AL3G10310, AL5G26000, AL4G36580, AL8G19830, AL4G33630, AL8G36960, AL8G40460, AL8G24490
